Citrate cycle (TCA cycle) in Corynebacterium canis
Subsystem of 679663.3 (emmamglass/ProbioticsAndWomensHealth), a genome-scale metabolic model of Corynebacterium canis. It holds 12 reactions and 15 genes.
The model file names no subsystems; reactions are grouped by the subsystem or pathway that their identifiers have in BiGG, VMH, KEGG or MetaCyc, so a group may be only a fragment of its pathway.
Gene identifiers with a prefix, such as caz:CARG_00805, appear to be sequence matches in KEGG and can belong to other species.

1. Complex_II (rxn30643_c), EC 1.3.5.1
   Succinate + Q <-> QH2 + Fumarate  (cytosol)
   Genes: caz:CARG_00805 or caqu:CAQU_01075 or caba:SBC2_75270 or ams:AMIS_73760 or caqu:CAQU_01085

2. Fumarate Hydratase (rxn33856_c), EC 4.2.1.2
   L-Malate <-> H2O + Fumarate  (cytosol)
   Genes: ccv:CCV52592_0433 or cmv:CMUST_05620

3. Pyruvic Carboxylase (rxn28116_c), EC 6.4.1.1
   ATP + Pyruvate + H2CO3 -> ADP + Phosphate + Oxaloacetate + H+  (cytosol)
   Genes: mkn:MKAN_23730 or cmv:CMUST_03410

4. Malate Dehydrogenase (Nad) (rxn34245_c), EC 1.1.1.299, 1.1.1.37
   NAD + L-Malate <-> NADH + Oxaloacetate + H+  (cytosol)
   Genes: caqu:CAQU_09465

5. Citrate Synthase (rxn34204_c), EC 2.3.3.1, 2.3.3.16, 2.3.3.3
   H2O + Acetyl-CoA + Oxaloacetate -> CoA + H+ + Citrate  (cytosol)
   Genes: caqu:CAQU_03590

6. Aconitate Hydratase (rxn33231_c), EC 4.2.1.3, 4.2.1.4
   Citrate <-> H2O + cis-Aconitate  (cytosol)
   Genes: cmv:CMUST_08280

7. Aconitate Hydratase, Cytoplasmic, Putative / Citrate Hydro-Lyase/Aconitase, Putative (rxn34304_c), EC 4.2.1.3
   cis-Aconitate + H2O <-> Isocitrate  (cytosol)
   Genes: cmv:CMUST_08280

8. Isocitrate:Nadp+ Oxidoreductase (rxn32171_c), EC 1.1.1.42
   Isocitrate + NADP <-> NADPH + H+ + Oxalosuccinate  (cytosol)
   Genes: caz:CARG_07840

9. IDH (ambiguous) (rxn25051_c), EC 1.1.1.42, 4.1.1.-
   Oxalosuccinate + H+ -> CO2 + 2-Oxoglutarate  (cytosol)
   Genes: caz:CARG_07840

10. 2-Oxoglutarate Dehydrogenase E1 Component, Putative / Oxoglutarate Decarboxylase, Putative / Alpha-Ketoglutaric Dehydrogenase, Putative (rxn31217_c), EC 1.2.4.2
   2-Oxoglutarate + TPP + H+ -> 3-Carboxy-1-hydroxypropyl-ThPP + CO2  (cytosol)
   Genes: cgl:NCgl1084

11. 2-oxoglutarate dehydrogenase E1 component, putative / oxoglutarate decarboxylase, putative / alpha-ketoglutaric dehydrogenase, putative (rxn31243_c), EC 1.2.4.2
   Enzyme N6-(lipoyl)lysine + 3-Carboxy-1-hydroxypropyl-ThPP <-> S-Succinyldihydrolipoamide-E + TPP  (cytosol)
   Genes: cgl:NCgl1084

12. 2-oxoacid dehydrogenase family protein (rxn31235_c), EC 2.3.1.61
   Succinyl-CoA + Dihydrolipoamide-E <-> S-Succinyldihydrolipoamide-E + CoA  (cytosol)
   Genes: caqu:CAQU_08685